# Drug metabolism - other enzymes - Raja brachyura (blonde ray)
KEGG pathway rbra00983
Organism: Raja brachyura (blonde ray)
The steps and any description are KEGG's general ones. This genome's genes are matched to them by orthology.
Only part of this genome's gene assignments is listed here.
Class: Metabolism > Xenobiotics biodegradation and metabolism

Reactions:
- 5-Fluorouridine => 5-Fluorouridine monophosphate. 5-Fluorouridine + ATP <=> 5-Fluorouridine monophosphate + ADP (R08232, EC 2.7.1.48). Catalysed by uridine kinase: LOC145367599 (145367599), uck2a (145371280), LOC145378351 (145378351), LOC145384365 (145384365).
- 5-Fluorouridine diphosphate => 5-Fluorodeoxyuridine diphosphate. 5-Fluorodeoxyuridine diphosphate + Thioredoxin disulfide + H2O <=> 5-Fluorouridine diphosphate + Thioredoxin (R11893, EC 1.17.4.1). Catalysed by ribonucleoside-diphosphate reductase subunit M2: rrm2 (145367689).
- 6-Methylmercaptopurine => 6-Methylthiopurine 5'-monophosphate ribonucleotide. 6-Methylmercaptopurine + 5-Phospho-alpha-D-ribose 1-diphosphate <=> 6-Methylthiopurine 5'-monophosphate ribonucleotide + Diphosphate (R08238, EC 2.4.2.8). Catalysed by hypoxanthine phosphoribosyltransferase: LOC145375947 (145375947).
- Mercaptopurine (INN) => 6-Thioinosine-5'-monophosphate. 6-Mercaptopurine + 5-Phospho-alpha-D-ribose 1-diphosphate <=> 6-Thioinosine-5'-monophosphate + Diphosphate (R08237, EC 2.4.2.8). Catalysed by hypoxanthine phosphoribosyltransferase: LOC145375947.
- 6-Thioxanthine 5'-monophosphate => 6-Thioguanosine monophosphate. 6-Thioxanthine 5'-monophosphate + ATP + L-Glutamine + H2O <=> 6-Thioguanosine monophosphate + AMP + Diphosphate + L-Glutamate (R08244, EC 6.3.5.2). Catalysed by GMP synthase (glutamine-hydrolysing): gmps (145374142).
- Tioguanine (INN) => 6-Thioguanosine monophosphate. Thioguanine + 5-Phospho-alpha-D-ribose 1-diphosphate <=> 6-Thioguanosine monophosphate + Diphosphate (R08245, EC 2.4.2.8). Catalysed by hypoxanthine phosphoribosyltransferase: LOC145375947.
